Organism: Aeromonas hydrophila subsp. hydrophila ATCC 7966. Proteins placed by automatic annotation (unreviewed entries).

Sub-pathway: L-cysteine from L-serine
Step 1 of 2: serine O-acetyltransferase (EC 2.3.1.30). Genes: cysE (AHA_0192, A0KER0)
  L-serine + acetyl-CoA = O-acetyl-L-serine + CoA [RHEA:24560]
Step 2 of 2: cysteine synthase (EC 2.5.1.47). Genes: cysM (AHA_1504, A0KIE1), cysK (AHA_3038, A0KMN9)
  O-acetyl-L-serine + hydrogen sulfide = L-cysteine + acetate [RHEA:14829]

Pathway: L-cysteine biosynthesis (amino-acid biosynthesis) in Aeromonas hydrophila subsp. hydrophila ATCC 7966.
